Protein glycosylation in Cellulomonas triticagri

Class: Protein modification. Proteins placed by automatic annotation (unreviewed entries).

Other members. Genes: EBM89_08695 (A0A3M2JJT8)
